Protein translocation > mitochondrion > inner mitochondrion membrane TIM translocation system > component Pam18
Tarenaya hassleriana, MapMan bin assignment (PLAZA 5.0)

Identifier: 23.2.3.2
Parent bin: Protein translocation > mitochondrion > inner mitochondrion membrane TIM translocation system

Genes assigned to this bin (1):
- THA.LOC104816322
